Bacterial chemotaxis - Shewanella polaris
KEGG pathway spol02030
Organism: Shewanella polaris (Prokaryotes > Bacteria > other Gammaproteobacteria > Shewanella)
The steps and any description are KEGG's general ones. This genome's genes are matched to them by orthology.
Class: Cellular Processes > Cell motility

Interactions and regulation (reference wiring, genes placed by orthology):
  Key: -> activation, -| inhibition, => induced expression, =| repressed expression, --- binding, -+- dissociation, ..> indirect effect, -/- lost interaction, ... state change.
  FH971_13670 [cheA] -> cheY/FH971_17815 [cheY]; FH971_13665 [cheB]; FH971_06310 [cheV]/FH971_11575 [cheV]/FH971_13890 [cheV] (phosphorylation)
  FH971_13665 [cheB] -> FH971_14310 [mcp] group (FH971_14310 [mcp], FH971_00410 [mcp], FH971_01510 [mcp], FH971_02835 [mcp], FH971_04185 [mcp], FH971_07125 [mcp], FH971_07290 [mcp], FH971_07305 [mcp], FH971_08710 [mcp], FH971_08955 [mcp], FH971_09005 [mcp], FH971_09085 [mcp], FH971_10285 [mcp], FH971_11640 [mcp], FH971_12535 [mcp], FH971_14255 [mcp], FH971_15705 [mcp], FH971_15780 [mcp], FH971_18640 [mcp], FH971_19270 [mcp], FH971_20210 [mcp]); FH971_03195 [aer]/FH971_14675 [aer] (demethylation, inhibition)
  FH971_03195 [aer]/FH971_14675 [aer] -> the complex of FH971_13645 [cheW]/FH971_13650 [cheW] + FH971_13670 [cheA]
  FH971_14310 [mcp] group -> the complex of FH971_13645 [cheW]/FH971_13650 [cheW] + FH971_13670 [cheA]
  cheY/FH971_17815 [cheY] ..> the complex of fliN/FH971_04390 [fliN] + fliM + fliG/FH971_04415 [fliG]
  the complex of fliN/FH971_04390 [fliN] + fliM + fliG/FH971_04415 [fliG] ..> the complex of motA/pomA + motB/FH971_04560 [motB]
  FH971_13885 [cheR] -> FH971_14310 [mcp] group; FH971_03195 [aer]/FH971_14675 [aer] (methylation, inhibition)
  FH971_13675 [cheZ] -| cheY/FH971_17815 [cheY] (dephosphorylation)
  FH971_17350 [cheX] -| cheY/FH971_17815 [cheY] (dephosphorylation)
  fliN/FH971_04390 [fliN] -| cheY/FH971_17815 [cheY] (dephosphorylation)
  D-Ribose -> FH971_08180 [rbsB]

Genes:
  FH971_14310: methyl-accepting chemotaxis protein [K03406]
  FH971_00410: methyl-accepting chemotaxis protein [K03406]
  FH971_01510: chemotaxis protein [K03406]
  FH971_02835: HAMP domain-containing protein [K03406]
  FH971_04185: HAMP domain-containing protein [K03406]
  FH971_07125: chemotaxis protein [K03406]
  FH971_07290: methyl-accepting chemotaxis protein [K03406]
  FH971_07305: methyl-accepting chemotaxis protein [K03406]
  FH971_08710: methyl-accepting chemotaxis protein [K03406]
  FH971_08955: HAMP domain-containing protein [K03406]
  FH971_09005: methyl-accepting chemotaxis protein [K03406]
  FH971_09085: methyl-accepting chemotaxis protein [K03406]
  FH971_10285: methyl-accepting chemotaxis protein [K03406]
  FH971_11640: methyl-accepting chemotaxis protein [K03406]
  FH971_12535: methyl-accepting chemotaxis protein [K03406]
  FH971_14255: methyl-accepting chemotaxis protein [K03406]
  FH971_15705: methyl-accepting chemotaxis protein [K03406]
  FH971_15780: methyl-accepting chemotaxis protein [K03406]
  FH971_18640: methyl-accepting chemotaxis protein [K03406]
  FH971_19270: HAMP domain-containing protein [K03406]
  FH971_20210: methyl-accepting chemotaxis protein [K03406]
  FH971_03195: methyl-accepting chemotaxis protein [K03776]
  FH971_14675: methyl-accepting chemotaxis protein [K03776]
  FH971_08180: sugar ABC transporter substrate-binding protein [K10439]
  FH971_13670: chemotaxis protein CheA [K03407; EC 2.7.13.3]
  FH971_13645: chemotaxis protein CheW [K03408]
  FH971_13650: chemotaxis protein CheW [K03408]
  cheY (FH971_13680): chemotaxis protein CheY [K03413]
  FH971_17815: response regulator [K03413]
  FH971_13675: protein phosphatase CheZ [K03414]
  FH971_17350: chemotaxis protein CheX [K03409]
  FH971_13665: chemotaxis response regulator protein-glutamate methylesterase [K03412; EC 3.1.1.61, 3.5.1.44]
  FH971_06310: chemotaxis protein CheV [K03415]
  FH971_11575: chemotaxis protein CheV [K03415]
  FH971_13890: chemotaxis protein CheV [K03415]
  FH971_13885: protein-glutamate O-methyltransferase CheR [K00575; EC 2.1.1.80]
  FH971_04415: flagellar motor switch protein FliG [K02410]
  fliG (FH971_13770): flagellar motor switch protein FliG [K02410]
  fliM (FH971_13735): flagellar motor switch protein FliM [K02416]
  FH971_04390: flagellar motor switch protein FliN [K02417]
  fliN (FH971_13730): flagellar motor switch protein FliN [K02417]
  motA (FH971_04555): flagellar motor stator protein MotA [K02556]
  pomA (FH971_05900): flagellar motor protein PomA [K02556]
  FH971_04560: hypothetical protein [K02557]
  motB (FH971_05905): flagellar motor protein MotB [K02557]
